Polyketide sugar unit biosynthesis - Serratia liquefaciens
KEGG pathway slq00523
Organism: Serratia liquefaciens (Prokaryotes > Bacteria > Enterobacteria > Serratia)
The steps and any description are KEGG's general ones. This genome's genes are matched to them by orthology.
Only part of this genome's gene assignments is listed here.
Class: Metabolism > Metabolism of terpenoids and polyketides

dTDP-L-Rha biosynthesis, Glc-1P => dTDP-L-Rha (module M00793, partly present)
(1) D-Glucose 1-phosphate => dTDP-glucose. dTTP + D-Glucose 1-phosphate <=> Diphosphate + dTDP-glucose (R02328, EC 2.7.7.24). Catalysed by glucose-1-phosphate thymidylyltransferase: M495_00650.
(2) dTDP-glucose => dTDP-4-oxo-6-deoxy-D-glucose. dTDP-glucose <=> dTDP-4-oxo-6-deoxy-D-glucose + H2O (R06513, EC 4.2.1.46). Catalysed by dTDP-glucose 4,6-dehydratase: M495_00645.
(3) dTDP-4-oxo-6-deoxy-D-glucose => dTDP-4-dehydro-beta-L-rhamnose. Reaction R06514.
(4) dTDP-4-dehydro-beta-L-rhamnose => dTDP-L-rhamnose. Reaction R02777.
